TCF7L2
Organism: Homo sapiens
Evidence: text mining, prediction, high-throughput screens or automatic expansion of pathway diagrams; not curated as such by hand
Identifier: Q9NQB0
Protein name: Transcription factor 7-like 2

Text-mined or predicted regulation:
- MAP4K4 (Mitogen-activated protein kinase kinase kinase kinase 4) acts on TCF7L2 [REACH; PMID 27447672]
- TRAF2 (TNF receptor-associated factor 2) acts on TCF7L2 [REACH; PMID 27447672]
- SMAD1 (SMAD family member 1) induces transcription of TCF7L2 [GEREDB; PMID 20803090]
- Transcription factors without a cited paper, each regulates transcription of TCF7L2: ATF2, ATF3, CBX2, CDX2, CEBPB, FOSL2, FOXO1, GATA6, KLF4, KLF9, MYCN, NR4A1, POU4F2, POU5F1, PPARG, PROX1, RXRA, SMAD4, SOX13, SOX2, TCF7L2, TEAD1, TEAD4, TWIST1, USF1, ZC3H8, ZNF740 [ReMap, DoRothEA confidence D]; CEBPA, STAT1, TAL1 [PAZAR, ReMap, DoRothEA confidence B]; CTCF, ESR1, ETS1, FOS, FOXA1, GATA2, MITF, PRDM14, RUNX1, TFAP2C [PAZAR, DoRothEA confidence D]; FOXP1 [ARACNe-GTEx, PAZAR, DoRothEA confidence D]; HOXB13 [RegNetwork, TRED, DoRothEA confidence D]; IRF1 [HOCOMOCO, JASPAR, ReMap, DoRothEA confidence C]; SMAD3 [ARACNe-GTEx, ReMap, DoRothEA confidence C]; SPI1 [HOCOMOCO, PAZAR, ReMap, DoRothEA confidence B]; TCF4 [ENCODE-proximal]
- Phosphorylation at Ser177 by MAP4K4 [REACH; PMID 27447672]; TRAF2 [REACH; PMID 27447672]